# Tryptophan metabolism - Glutamicibacter nicotianae
KEGG pathway gnc00380
Organism: Glutamicibacter nicotianae (Prokaryotes > Bacteria > Actinomycetota > Glutamicibacter)
Genes are placed on KEGG's reference pathway by orthology. The organism may not use every step.
Class: Metabolism > Amino acid metabolism

## Reactions
L-Tryptophan => L-Formylkynurenine. L-Tryptophan + Oxygen <=> L-Formylkynurenine (R00678, EC 1.13.11.11). Catalysed by tryptophan 2,3-dioxygenase: kynA (QQS42_03320).
3-Hydroxy-L-kynurenine => 3-Hydroxyanthranilate. 3-Hydroxy-L-kynurenine + H2O <=> 3-Hydroxyanthranilate + L-Alanine (R02668, EC 3.7.1.3). Catalysed by kynureninase: kynU (QQS42_01100).
2-Amino-3-carboxymuconate semialdehyde => 2-Aminomuconate semialdehyde. 2-Amino-3-carboxymuconate semialdehyde <=> 2-Aminomuconate semialdehyde + CO2 (R04323, EC 4.1.1.45). Catalysed by aminocarboxymuconate-semialdehyde decarboxylase: QQS42_01275.
Anthranilate => 3-Hydroxyanthranilate. Anthranilate + FADH2 + Oxygen <=> 3-Hydroxyanthranilate + FAD + H2O (R09517, EC 1.14.14.8). Catalysed by anthranilate 3-monooxygenase (FAD) / 4-hydroxyphenylacetate 3-monooxygenase: QQS42_16500.
3-Hydroxyanthranilate => Cinnavalininate. 2 3-Hydroxyanthranilate + 4 Oxygen <=> Cinnavalininate + 2 Superoxide + 2 Hydrogen peroxide + 2 H+ (R02670, EC 1.11.1.21, 1.11.1.6). Catalysed by catalase: QQS42_07510, QQS42_03885; catalase-peroxidase: katG (QQS42_01350).
Indole-3-acetaldehyde => Indole-3-acetate. Indole-3-acetaldehyde + NAD+ + H2O <=> Indole-3-acetate + NADH + H+ (R02678, EC 1.2.1.3). Catalysed by aldehyde dehydrogenase (NAD+): QQS42_16245, QQS42_00270.
(Indol-3-yl)acetamide => Indole-3-acetate. (Indol-3-yl)acetamide + H2O <=> Indole-3-acetate + Ammonia (R03096, EC 3.5.1.4). Catalysed by amidase: QQS42_00295.
L-Formylkynurenine => Formylanthranilate. L-Formylkynurenine + H2O <=> Formylanthranilate + L-Alanine (R03936, EC 3.7.1.3). Catalysed by kynureninase: kynU.
L-Kynurenine => Anthranilate. L-Kynurenine + H2O <=> Anthranilate + L-Alanine (R00987, EC 3.7.1.3). Catalysed by kynureninase: kynU.
2-Oxoadipate => Glutaryl-CoA. 2-Oxoadipate + CoA + NAD+ <=> Glutaryl-CoA + CO2 + NADH + H+ (R01933, EC 1.2.1.-). Catalysed by dihydrolipoyl dehydrogenase: lpdA (QQS42_10530).
Glutaryl-CoA => Crotonoyl-CoA. Glutaryl-CoA + Electron-transferring flavoprotein <=> Crotonoyl-CoA + Reduced electron-transferring flavoprotein + CO2 (R02488, EC 1.3.8.6). Catalysed by glutaryl-CoA dehydrogenase: QQS42_11355, QQS42_13380, QQS42_16860, QQS42_00965, QQS42_02045, QQS42_03195.
Acetoacetyl-CoA => Acetyl-CoA. 2 Acetyl-CoA <=> CoA + Acetoacetyl-CoA (R00238, EC 2.3.1.9). Catalysed by acetyl-CoA C-acetyltransferase: QQS42_08125, QQS42_09740, QQS42_11345, QQS42_14525.
5-Hydroxyindoleacetaldehyde => 5-Hydroxyindoleacetate. 5-Hydroxyindoleacetaldehyde + NAD+ + H2O <=> 5-Hydroxyindoleacetate + H+ + NADH (R04903, EC 1.2.1.3). Catalysed by aldehyde dehydrogenase (NAD+): QQS42_16245, QQS42_00270.
